Organism: Mus musculus (translated from human by orthology)
Evidence: text mining, prediction, high-throughput screens or automatic expansion of pathway diagrams; not curated as such by hand

Text-mined or predicted regulation:
- Transcription factors without a cited paper, each regulates transcription of [this gene product]: Ctcf, Tfap2c [PAZAR, DoRothEA confidence D]

Target: Miox
Identifier: Q9QXN5
Protein name: Inositol oxygenase